Carbohydrate-active enzymes of one genome, by CAZy family (locus or protein name [GenBank protein]).
Glycoside Hydrolases (GH) in 11 proteins; GlycosylTransferases (GT) in 27 proteins; Carbohydrate Esterases (CE) in 2 proteins; Carbohydrate-Binding Modules (CBM) in 4 proteins

GH3
  ACPT9P_00165 (NagZ) [XRO20595.1]
GH19
  ACPT9P_06075 [XRO19994.1]
GH23
  ACPT9P_00990 (MltC) [XRO20745.1]
  ACPT9P_02835 (MltF) [XRO21080.1]
  ACPT9P_00565 [XRO20669.1]
GH24
  ACPT9P_05405 [XRO19872.1]
GH31
  ACPT9P_04490 [XRO21352.1]
GH77
  ACPT9P_06620 (MalQ) [XRO20101.1]
GH102
  ACPT9P_03880 (MltA) [XRO21264.1]
GT2
  ACPT9P_07450 (LsgE) [XRO20245.1]
  ACPT9P_01670 [XRO20872.1]
  ACPT9P_08970 [XRO20524.1]
  ACPT9P_07445 (LsgF) [XRO20244.1]
GT4
  ACPT9P_07460 (LsgC) [XRO20247.1]
GT5
  ACPT9P_06640 (GlgA) [XRO20105.1]
GT8
  ACPT9P_03105 [XRO21398.1]
GT9
  ACPT9P_01445 [XRO20828.1]
  ACPT9P_03120 [XRO21128.1]
  ACPT9P_01990 [XRO20922.1]
  ACPT9P_08490 (WaaF) [XRO20441.1]
GT19
  ACPT9P_08705 (LpxB) [XRO20481.1]
GT25
  ACPT9P_00885 [XRO21447.1]
  ACPT9P_07455 (LsgD) [XRO20246.1]
  ACPT9P_02000 [XRO20924.1]
  ACPT9P_01985 (fragment) [XRO20921.1]
GT28
  ACPT9P_04800 (MurG) [XRO19765.1]
GT30
  ACPT9P_01675 (WaaA) [XRO20873.1]
GT35
  ACPT9P_06645 [XRO20106.1]
GT42
  ACPT9P_02795 [XRO21072.1]
GT51
  ACPT9P_02975 [XRO21106.1]
  ACPT9P_05255 (MrcB) [XRO19847.1]
  ACPT9P_00555 (MtgA) [XRO20667.1]
GT52
  ACPT9P_07465 (LsgB) [XRO20248.1]
GT107
  ACPT9P_08940 (fragment) [XRO21433.1]
GT119
  ACPT9P_04795 (FtsW) [XRO19764.1]
  ACPT9P_04610 (RodA) [XRO21374.1]
CE9
  ACPT9P_08175 (NagA) [XRO20380.1]
CE11
  ACPT9P_04830 (LpxC) [XRO19771.1]
CBM48+GH13
  ACPT9P_06630 (GlgX) [XRO20103.1]
  ACPT9P_06625 (GlgB) [XRO20102.1]
CBM50
  ACPT9P_01190 (NlpD) [XRO20783.1]
CBM50+CBM50
  ACPT9P_04425 [XRO21339.1]

This is Haemophilus sp. HN_Hi24.